# RNA biosynthesis > RNA polymerase II-dependent transcription > transcription elongation > PAF1C transcription initiation and elongation complex > component VIP4/LEO1

Organism: Lotus japonicus
Source: MapMan bin assignment (PLAZA 5.0)

Genes assigned to this bin (1):
- Lj1g0002650

Identifier: 15.3.5.1.2
Parent bin: RNA biosynthesis > RNA polymerase II-dependent transcription > transcription elongation > PAF1C transcription initiation and elongation complex
